# Protein export - Candidate division WWE3 bacterium RAAC2_WWE3_1
KEGG pathway wwe03060
Organism: Candidate division WWE3 bacterium RAAC2_WWE3_1 (Prokaryotes > Bacteria > Bacteria incertae sedis > Bacteria candidate phyla)
The steps and any description are KEGG's general ones. This genome's genes are matched to them by orthology.
Class: Genetic Information Processing > Folding, sorting and degradation

Genes
P147_WWE3C01G0078: hypothetical protein [K03076]
P147_WWE3C01G0158: hypothetical protein [K03075]
P147_WWE3C01G0006: hypothetical protein [K03072]
P147_WWE3C01G0007: Protein translocase subunit SecF [K03074]
P147_WWE3C01G0817: hypothetical protein [K03217]
P147_WWE3C01G0049: hypothetical protein [K03070; EC 7.4.2.8]
P147_WWE3C01G0052: Signal peptidase I [K03100; EC 3.4.21.89]
P147_WWE3C01G0173: hypothetical protein [K03100; EC 3.4.21.89]
P147_WWE3C01G0034: hypothetical protein [K13280; EC 3.4.21.89]
